Organism: Pseudomonas floridensis. Proteins placed by automatic annotation (unreviewed entries).

Member: dTDP-4-dehydrorhamnose 3,5-epimerase (EC 5.1.3.13). Genes: BZK31_18000 (A0A1X0N4P5)
  dTDP-4-dehydro-6-deoxy-alpha-D-glucose = dTDP-4-dehydro-beta-L-rhamnose [RHEA:16969]
Member: dTDP-4-dehydrorhamnose reductase (EC 1.1.1.133). Genes: BZK31_22305 (A0A1X0N0T5), BZK31_08865 (A0A1X0N8D1)
  dTDP-beta-L-rhamnose + NADP(+) = dTDP-4-dehydro-beta-L-rhamnose + NADPH + H(+) [RHEA:21796]

Pathway: dTDP-L-rhamnose biosynthesis (carbohydrate biosynthesis) in Pseudomonas floridensis.
